Organism: Rhizobacter terrae. Proteins placed by automatic annotation (unreviewed entries).

Sub-pathway: S-adenosyl-L-methionine from L-methionine
Step 1 of 1: methionine adenosyltransferase (EC 2.5.1.6). Genes: metK (DZC73_06245, A0A3N7HW97)
  L-methionine + ATP + H2O = S-adenosyl-L-methionine + phosphate + diphosphate [RHEA:21080]

Pathway: S-adenosyl-L-methionine biosynthesis (amino-acid biosynthesis) in Rhizobacter terrae.
